Organism: Ostreococcus lucimarinus
Source: MapMan bin assignment (Mercator4 X4, Ensembl Plants 39)

Alpha component (1):
OSTLU_34929

Beta component (1):
- OSTLU_8911 (hypothetical protein)

MapMan bin: RNA biosynthesis > RNA polymerase II-dependent transcription > pre-initiation complex > TATA box-binding protein (TBP) regulation > NC2 regulator complex
Identifier: 15.3.2.7.1
Parent bin: RNA biosynthesis > RNA polymerase II-dependent transcription > pre-initiation complex > TATA box-binding protein (TBP) regulation
Child terms with annotated genes: RNA biosynthesis > RNA polymerase II-dependent transcription > pre-initiation complex > TATA box-binding protein (TBP) regulation > NC2 regulator complex > alpha component (1); RNA biosynthesis > RNA polymerase II-dependent transcription > pre-initiation complex > TATA box-binding protein (TBP) regulation > NC2 regulator complex > beta component (1)
